EMBL GEMs Methyloversatilis discipulorum FAM1: Glycine, serine, alanine, and threonine metabolism
Organism: Methyloversatilis discipulorum FAM1
3 reactions and 2 genes.
The model file names no subsystems; reactions are grouped by the subsystem or pathway that their identifiers have in BiGG, VMH, KEGG or MetaCyc, so a group may be only a fragment of its pathway.

1. HSDx, EC 1.1.1.3
   L-Homoserine + NAD+ <-> L-Aspartate 4-semialdehyde + H+ + NADH  (cytosol)
   Genes: METFAM1_RS0102735 [WP_019918004_1]

2. L-allo-Threonine Aldolase (THRA2i), EC 4.1.2.5
   L-Allo-threonine -> Acetaldehyde + Glycine  (cytosol)
   Genes: glyA [WP_019917755_1]

3. Threonine aldolase (THRAi), EC 4.1.2.5
   L-Threonine -> Acetaldehyde + Glycine  (cytosol)
   Genes: glyA [WP_019917755_1]